Quorum sensing - Enterocloster clostridioformis
KEGG pathway eclf02024
Organism: Enterocloster clostridioformis (Prokaryotes > Bacteria > Clostridia > Enterocloster)
The steps and any description are KEGG's general ones. This genome's genes are matched to them by orthology.
Only part of this genome's gene assignments is listed here.
Class: Cellular Processes > Cellular community - prokaryotes

Genes:
* QMP25_24800: AMP-binding protein [K01897; EC 6.2.1.3]
* QMP25_10075: ABC transporter ATP-binding protein [K01996]
* QMP25_10085: branched-chain amino acid ABC transporter permease [K01998]
* QMP25_21950: branched-chain amino acid ABC transporter permease [K01998]
* QMP25_02315: ABC transporter substrate-binding protein [K01999]
* QMP25_10095: ABC transporter substrate-binding protein [K01999]
* QMP25_26245: ATP-binding cassette domain-containing protein [K02032]
* QMP25_38795: ABC transporter substrate-binding protein [K02035]
* secE (QMP25_33280): preprotein translocase subunit SecE [K03073]
* secG (QMP25_01065): preprotein translocase subunit SecG [K03075]
* secY (QMP25_34040): preprotein translocase subunit SecY [K03076]
* ffh (QMP25_08635): signal recognition particle subunit SRP54 [K03106; EC 3.6.5.4]
* ftsY (QMP25_08830): fused signal recognition particle receptor [K03110]
* yajC (QMP25_04705): preprotein translocase subunit YajC [K03210]
* yajC (QMP25_33885): preprotein translocase subunit YajC [K03210]
* spo0A (QMP25_00945): two-component system, response regulator, stage 0 sporulation protein A [K07699]
* QMP25_24040: accessory gene regulator B family protein [K07813]
* QMP25_36395: accessory gene regulator B family protein [K07813]
* lsrF (QMP25_16095): 3-hydroxy-5-phosphonooxypentane-2,4-dione thiolase [K08321; EC 2.3.1.245]
* QMP25_16100: substrate-binding domain-containing protein [K10555]
* QMP25_16105: ABC transporter permease [K10557]
* lsrK (QMP25_16125): autoinducer-2 kinase [K11216; EC 2.7.1.189]
* ribD (QMP25_21825): diaminohydroxyphosphoribosylaminopyrimidine deaminase / 5-amino-6-(5-phosphoribosylamino)uracil reductase [K11752; EC 3.5.4.26, 1.1.1.193]
* QMP25_18170: lantibiotic immunity ABC transporter MutG family permease subunit [K20492]
